Pantothenate/CoA biosynthesis in Luteithermobacter gelatinilyticus MEBiC09520

Genome GCF_005849285.1 (Alphaproteobacteria); 7 of 13 orthologous groups present.

- PanB, Ketopantoate hydroxymethyltransferase (COG0413; EC 2.1.2.11): FE788_RS07825 (WP_138380109.1, 274 aa)
- PanE, Ketopantoate reductase (COG1893; EC 1.1.1.169): FE788_RS07175 (WP_138379987.1, 310 aa)
- GadA, Aspartate 1-decarboxylase (COG0076; EC 4.1.1.11): FE788_RS09925 (WP_210413881.1, 478 aa), FE788_RS10040 (WP_138380512.1, 477 aa), FE788_RS11240 (WP_168190386.1, 476 aa)
- PanC, Pantothenate synthetase (pantoate--beta-alanine ligase, AMP-forming) (COG0414; EC 6.3.2.1): FE788_RS05305 (WP_138379664.1, 303 aa)
- CoaBC, Phosphopantothenoylcysteine synthetase (COG0452; EC 4.1.1.36;EC 6.3.2.5): FE788_RS01460 (WP_138378972.1, 424 aa)
- CoaD, Phosphopantetheine adenylyltransferase (COG0669; EC 2.7.7.3): FE788_RS07310 (WP_138380010.1, 171 aa)
- CoaE, Dephospho-CoA kinase (COG0237; EC 2.7.1.24): FE788_RS00020 (WP_210414037.1, 232 aa)
Not found in this genome: PanD (COG0853), aPPS (COG1701), CoaA (COG1072), PanK (COG5146), PoK (COG1829), CAB4 (COG1019)
